Carbamoyl phosphate degradation in Candidatus Syntrophocurvum alkaliphilum

Class: Metabolic intermediate metabolism. Proteins placed by automatic annotation (unreviewed entries).

Sub-pathway: CO(2) and NH(3) from carbamoyl phosphate
Step 1 of 1: carbamate kinase (EC 2.7.2.2). Genes: SYNTR_0189 (A0A6I6DD66), SYNTR_1731 (A0A6I6DJR6)
  hydrogencarbonate + NH4(+) + ATP = carbamoyl phosphate + ADP + H2O + H(+) [RHEA:10152]
